A KEGG organism pathway
Organism: Aphanizomenon flos-aquae (Prokaryotes > Bacteria > Cyanobacteriota > Aphanizomenon)
Genes are placed on KEGG's reference pathway by orthology. The organism may not use every step.
Only part of this genome's gene assignments is listed here.

Interactions and regulation (reference wiring, genes placed by orthology)
* Sulfate/Thiosulfate is linked to the complex of cysA + cysW + cysT (relation type not given).
* Orthophosphate is linked to the complex of pstB/HEQ12_10360 [pstB]/HEQ12_17875 [pstB] + pstA + pstC + pstS group (pstS, HEQ12_09315 [pstS], HEQ12_11090 [pstS], HEQ12_15390 [pstS]) (relation type not given).
* HCO3- is linked to the complex of HEQ12_18525 [cmpD] + HEQ12_18520 [cmpC] + ntrB + HEQ12_18510 [cmpA] (relation type not given).
* Nitrate/Nitrite/Cyanate is linked to the complex of HEQ12_07180 [nrtC] + ntrB + HEQ12_07185 [nrtA] (relation type not given).
* Orthophosphoric monoester is linked to the complex of HEQ12_18125 [phnC] + phnE + HEQ12_18120 [phnD] (relation type not given).
* Lipopolysaccharide is linked to the complex of HEQ12_06680 [wzt]/HEQ12_11490 [wzt] + HEQ12_06650 [wzm]/HEQ12_11500 [wzm] (relation type not given).
* Spermidine/Putrescine is linked to the complex of HEQ12_12685 [potA] + HEQ12_12675 [potB] + HEQ12_12680 [potD] (relation type not given).
* Molybdate is linked to the complex of modB + modA (relation type not given).
* L-Amino acid is linked to the complex of HEQ12_04495 [aapP] + HEQ12_04500 [aapM] + HEQ12_04505 [aapQ] + HEQ12_04510 [aapJ] (relation type not given).
* L-Arginine/L-Lysine/L-Histidine is linked to HEQ12_12425 [bgtB] (relation type not given).
* Lipopolysaccharide is linked to the complex of lptB + HEQ12_02340 [lptG]/HEQ12_03540 [lptG]/HEQ12_07800 [lptG] (relation type not given).
* Maltose/Maltodextrin is linked to HEQ12_18505 [msmX] (relation type not given).
* Betaine/Choline/L-Proline is linked to the complex of HEQ12_04440 [opuA] + HEQ12_04435 [opuC] (relation type not given).
* Galactose oligosaccharide/Cyclomaltodextrin/Maltodextrin is linked to HEQ12_18505 [msmX] (relation type not given).
* Melibiose/Raffinose/Isomaltotriose is linked to HEQ12_18505 [msmX] (relation type not given).
* Mannitol/D-Sorbitol is linked to HEQ12_18505 [msmX] (relation type not given).
* Glycine/L-Alanine/L-Glutamine is linked to the complex of HEQ12_05545 [natE] + HEQ12_16500 [natA] + HEQ12_05640 [natD] + HEQ12_16510 [natC] + HEQ12_13460 [natB] (relation type not given).
* Urea is linked to the complex of urtE + urtD + urtC + HEQ12_16210 [urtB] + urtA (relation type not given).
* Sucrose/Maltose/alpha,alpha-Trehalose is linked to HEQ12_18505 [msmX] (relation type not given).
* Cellobiose is linked to HEQ12_18505 [msmX] (relation type not given).
* Chitobiose is linked to the complex of HEQ12_08975 [chiG] + HEQ12_03805 [chiF] + HEQ12_15575 [chiE] (relation type not given).
* alpha-1,5-L-Arabinobiose/alpha-1,5-L-Arabinotriose/alpha-1,5-L-Arabinotetraose is linked to HEQ12_18505 [msmX] (relation type not given).
* Chitobiose is linked to HEQ12_18505 [msmX] (relation type not given).
* Phospholipid is linked to the complex of HEQ12_01820 [mlaF] + HEQ12_14195 [mlaE]/HEQ12_18810 [mlaE] + HEQ12_01815 [mlaD] (relation type not given).
* D-Glucose/D-Mannose is linked to HEQ12_18505 [msmX] (relation type not given).
* Zinc cation is linked to the complex of HEQ12_06960 [znuC] + HEQ12_06955 [znuB] + HEQ12_06965 [znuA] (relation type not given).
* Cobalt ion is linked to the complex of cbiQ/HEQ12_13075 [cbiQ] + HEQ12_05675 [cbiM]/HEQ12_13080 [cbiM] + HEQ12_05690 [cbiO]/HEQ12_13070 [cbiO] + HEQ12_05680 [cbiN] (relation type not given).
* Nickel is linked to the complex of cbiQ/HEQ12_13075 [cbiQ] + HEQ12_05675 [cbiM]/HEQ12_13080 [cbiM] + HEQ12_05690 [cbiO]/HEQ12_13070 [cbiO] (relation type not given).
* Biotin is linked to HEQ12_19030 [bioY] (relation type not given).
* Biotin is linked to the complex of HEQ12_10335 [ecfT] + HEQ12_06135 [ecfA1] + HEQ12_19030 [bioY] + HEQ12_00200 [ecfA2] (relation type not given).

Genes
* HEQ12_05690: ABC transporter ATP-binding protein [K02006]
* HEQ12_13070: energy-coupling factor ABC transporter ATP-binding protein [K02006]
* HEQ12_05675: energy-coupling factor ABC transporter permease [K02007]
* HEQ12_13080: cobalt transporter [K02007]
* cbiQ (HEQ12_05685): cobalt ECF transporter T component CbiQ [K02008]
* HEQ12_13075: energy-coupling factor transporter transmembrane protein EcfT [K02008]
* HEQ12_05680: energy-coupling factor ABC transporter substrate-binding protein [K02009]
* modB (HEQ12_03740): molybdate ABC transporter permease subunit [K02017, K02018; EC 7.3.2.5]
* modA (HEQ12_03745): molybdate ABC transporter substrate-binding protein [K02020]
* HEQ12_10360: ATP-binding cassette domain-containing protein [K02036; EC 7.3.2.1]
* HEQ12_17875: phosphate ABC transporter ATP-binding protein [K02036; EC 7.3.2.1]
* pstB (HEQ12_19010): phosphate ABC transporter ATP-binding protein [K02036; EC 7.3.2.1]
* pstC (HEQ12_17885): phosphate ABC transporter permease subunit PstC [K02037]
* pstC (HEQ12_19020): phosphate ABC transporter permease subunit PstC [K02037]
* pstA (HEQ12_17880): phosphate ABC transporter permease PstA [K02038]
* pstA (HEQ12_19015): phosphate ABC transporter permease PstA [K02038]
* HEQ12_09315: phosphate ABC transporter substrate-binding protein [K02040]
* HEQ12_11090: PstS family phosphate ABC transporter substrate-binding protein [K02040]
* HEQ12_15390: PstS family phosphate ABC transporter substrate-binding protein [K02040]
* pstS (HEQ12_17890): phosphate ABC transporter substrate-binding protein PstS [K02040]
* pstS (HEQ12_19025): phosphate ABC transporter substrate-binding protein PstS [K02040]
* HEQ12_18125: ATP-binding cassette domain-containing protein [K02041; EC 7.3.2.2]
* phnE (HEQ12_18130): phosphonate ABC transporter, permease protein PhnE [K02042]
* HEQ12_18120: phosphate/phosphite/phosphonate ABC transporter substrate-binding protein [K02044]
* cysA (HEQ12_07765): sulfate ABC transporter ATP-binding protein [K02045; EC 7.3.2.3]
* cysT (HEQ12_08855): sulfate ABC transporter permease subunit CysT [K02046]
* cysW (HEQ12_08860): sulfate ABC transporter permease subunit CysW [K02047]
* HEQ12_01820: ATP-binding cassette domain-containing protein [K02065]
* HEQ12_14195: MlaE family lipid ABC transporter permease subunit [K02066]
* HEQ12_18810: MlaE family lipid ABC transporter permease subunit [K02066]
* HEQ12_01815: MCE family protein [K02067]
* HEQ12_19030: biotin transporter BioY [K03523]
* HEQ12_04435: ABC transporter permease subunit [K05845]
* HEQ12_04440: ATP-binding cassette domain-containing protein [K05847; EC 7.6.2.9]
* HEQ12_08710: cyclic peptide export ABC transporter [K06160]
* lptB (HEQ12_02335): LPS export ABC transporter ATP-binding protein [K06861; EC 7.5.2.5]
* HEQ12_06650: ABC transporter permease [K09690]
* HEQ12_11500: ABC transporter permease [K09690]
* HEQ12_06680: ABC transporter ATP-binding protein [K09691; EC 7.5.2.14]
* HEQ12_11490: ABC transporter ATP-binding protein [K09691; EC 7.5.2.14]
* HEQ12_06965: zinc ABC transporter solute-binding protein [K09815]
* HEQ12_06955: metal ABC transporter permease [K09816]
* HEQ12_06960: metal ABC transporter ATP-binding protein [K09817; EC 7.2.2.20]
* HEQ12_04510: amino acid ABC transporter substrate-binding protein [K09969]
* HEQ12_04505: ABC transporter permease subunit [K09970]
* HEQ12_04500: amino acid ABC transporter permease [K09971]
* HEQ12_04495: amino acid ABC transporter ATP-binding protein [K09972; EC 7.4.2.1]
* HEQ12_18505: ABC transporter ATP-binding protein [K10112; EC 7.5.2.-]
* HEQ12_04645: ATP-binding cassette domain-containing protein [K11004]
* HEQ12_14305: ATP-binding cassette domain-containing protein [K11004]
* HEQ12_14680: type I secretion system permease/ATPase [K11004]
* HEQ12_12680: spermidine/putrescine ABC transporter substrate-binding protein [K11069]
* HEQ12_12675: ABC transporter permease [K11071]
* HEQ12_12685: ABC transporter ATP-binding protein [K11072; EC 7.6.2.11]
* HEQ12_09795: ABC transporter ATP-binding protein [K11085; EC 7.5.2.6]
* HEQ12_02340: YjgP/YjgQ family permease [K11720]
* HEQ12_03540: YjgP/YjgQ family permease [K11720]
* HEQ12_07800: YjgP/YjgQ family permease [K11720]
* HEQ12_18510: ABC transporter substrate-binding protein [K11950]
* ntrB (HEQ12_18515): nitrate ABC transporter permease [K11951]
* HEQ12_18520: ABC transporter substrate-binding protein [K11952; EC 7.3.2.-]
* HEQ12_18525: ATP-binding cassette domain-containing protein [K11953; EC 7.3.2.-]
* HEQ12_13460: ABC transporter substrate-binding protein [K11954]
* HEQ12_16510: branched-chain amino acid ABC transporter permease [K11955]
* HEQ12_05640: branched-chain amino acid ABC transporter permease [K11956]
* HEQ12_16500: ABC transporter ATP-binding protein [K11957]
* HEQ12_05545: ABC transporter ATP-binding protein [K11958]
* urtA (HEQ12_16205): urea ABC transporter substrate-binding protein [K11959]
* HEQ12_16210: branched-chain amino acid ABC transporter permease [K11960]
* urtC (HEQ12_16215): urea ABC transporter permease subunit UrtC [K11961]
* urtD (HEQ12_16220): urea ABC transporter ATP-binding protein UrtD [K11962]
* urtE (HEQ12_16225): urea ABC transporter ATP-binding subunit UrtE [K11963]
* HEQ12_07185: ABC transporter substrate-binding protein [K15576]
* ntrB (HEQ12_07190): nitrate ABC transporter permease [K15577]
* HEQ12_07180: ATP-binding cassette domain-containing protein [K15578; EC 7.3.2.4]
* HEQ12_10335: hypothetical protein [K16785]
* HEQ12_06135: ABC transporter ATP-binding protein [K16786; EC 7.-.-.-]
* HEQ12_00200: energy-coupling factor ABC transporter ATP-binding protein [K16787; EC 7.-.-.-]
* HEQ12_12425: ABC transporter permease subunit [K17062]
* HEQ12_15575: sugar ABC transporter substrate-binding protein [K17244]
* HEQ12_03805: sugar ABC transporter permease [K17245]
* HEQ12_08975: carbohydrate ABC transporter permease [K17246]
* HEQ12_14635: ABC transporter ATP-binding protein [K18889]
* HEQ12_16235: ABC transporter ATP-binding protein [K18890]
* HEQ12_08845: sulfate ABC transporter substrate-binding protein [K23163]
* HEQ12_08850: sulfate ABC transporter substrate-binding protein [K23163]

Name of this pathway: ABC transporters - Aphanizomenon flos-aquae
KEGG pathway aflo02010
Class: Environmental Information Processing > Membrane transport

The ATP-binding cassette (ABC) transporters form one of the largest known protein families, and are widespread in bacteria, archaea, and eukaryotes. They couple ATP hydrolysis to active transport of a wide variety of substrates such as ions, sugars, lipids, sterols, peptides, proteins, and drugs. The structure of a prokaryotic ABC transporter usually consists of three components; typically two integral membrane proteins each having six transmembrane segments, two peripheral proteins that bind and hydrolyze ATP, and a periplasmic (or lipoprotein) substrate-binding protein. Many of the genes for the three components form operons as in fact observed in many bacterial and archaeal genomes. On the other hand, in a typical eukaryotic ABC transporter, the membrane spanning protein and the ATP-binding protein are fused, forming a multi-domain protein with the membrane-spanning domain (MSD) and the nucleotide-binding domain (NBD).
